C21-steroid hormone metabolism in Centropus bengalensis

Class: Lipid metabolism. Proteins placed by automatic annotation (unreviewed entries).

Member: cholesterol monooxygenase (side-chain-cleaving) (EC 1.14.15.6). Genes: Cyp11a1 (CENBEN_R01186, A0A852MDX0)
  6 reduced [adrenodoxin] + cholesterol + 3 O2 + 6 H(+) = 4-methylpentanal + pregnenolone + 6 oxidized [adrenodoxin] + 4 H2O [RHEA:35739]
